Organism: Salvia bowleyana
Source: MapMan bin assignment (PLAZA 5.0)

Genes assigned to this bin (2):
- SalBow2G0350
- SalBow3G1346

MapMan bin: Nutrient uptake > metal homeostasis > iron > iron storage > iron transporter (VIT)
Identifier: 25.4.2.4.3
Parent bin: Nutrient uptake > metal homeostasis > iron > iron storage
